A KEGG organism pathway
Organism: Methylovulum psychrotolerans (Prokaryotes > Bacteria > other Gammaproteobacteria > Methylovulum)
Projected from a reference pathway through KEGG orthologs, so not all of it need apply to this organism.

Reaction sequence 1
Step 1: Pyruvate + Thiamin diphosphate => 2-(alpha-Hydroxyethyl)thiamine diphosphate. Pyruvate + Thiamin diphosphate <=> 2-(alpha-Hydroxyethyl)thiamine diphosphate + CO2 (R00014, EC 1.2.4.1). Catalysed by pyruvate dehydrogenase E1 component: aceE (CEK71_07005).
Step 2: 2-(alpha-Hydroxyethyl)thiamine diphosphate + Enzyme N6-(lipoyl)lysine <=> [Dihydrolipoyllysine-residue acetyltransferase] S-acetyldihydrolipoyllysine + Thiamin diphosphate (R03270, EC 1.2.4.1). Catalysed by pyruvate dehydrogenase E1 component: aceE.
Step 3: [Dihydrolipoyllysine-residue acetyltransferase] S-acetyldihydrolipoyllysine => Acetyl-CoA + Enzyme N6-(dihydrolipoyl)lysine. Acetyl-CoA + Enzyme N6-(dihydrolipoyl)lysine <=> CoA + [Dihydrolipoyllysine-residue acetyltransferase] S-acetyldihydrolipoyllysine (R02569, EC 2.3.1.12). Catalysed by pyruvate dehydrogenase E2 component (dihydrolipoyllysine-residue acetyltransferase): aceF (CEK71_07000).
  Alternative to steps 1-3: Pyruvate => Acetyl-CoA. Pyruvate + CoA + NAD+ <=> Acetyl-CoA + CO2 + NADH + H+ (R00209, EC 1.2.1.104). Catalysed by pyruvate dehydrogenase E1 component: aceE; dihydrolipoyl dehydrogenase: lpdA (CEK71_03210), lpdA (CEK71_06995); pyruvate dehydrogenase E2 component (dihydrolipoyllysine-residue acetyltransferase): aceF. Alternatively: 2 Reduced ferredoxin + Acetyl-CoA + CO2 + 2 H+ <=> 2 Oxidized ferredoxin + Pyruvate + CoA (R01196, EC 1.2.7.1). Catalysed by pyruvate-ferredoxin/flavodoxin oxidoreductase: nifJ (CEK71_06405). Alternatively: Pyruvate + CoA + Oxidized flavodoxin <=> Acetyl-CoA + CO2 + Reduced flavodoxin (R10866, EC 1.2.8.1). Catalysed by pyruvate-ferredoxin/flavodoxin oxidoreductase: nifJ.
Step 4: Enzyme N6-(dihydrolipoyl)lysine <=> Enzyme N6-(lipoyl)lysine. Enzyme N6-(dihydrolipoyl)lysine + NAD+ <=> Enzyme N6-(lipoyl)lysine + NADH + H+ (R07618, EC 1.8.1.4). Catalysed by dihydrolipoyl dehydrogenase: lpdA.

Reaction sequence 2
Step 1: Octanoyl-[acp] => [Lipoyl-carrier protein E2]-N6-octanoyl-L-lysine. Octanoyl-[acp] + Lipoyl-carrier protein E2 <=> [Lipoyl-carrier protein E2]-N6-octanoyl-L-lysine + Acyl-carrier protein (R12427, EC 2.3.1.181). Catalysed by lipoyl(octanoyl) transferase: CEK71_05745.
Step 2: [Lipoyl-carrier protein E2]-N6-octanoyl-L-lysine => Enzyme N6-(dihydrolipoyl)lysine. [Lipoyl-carrier protein E2]-N6-octanoyl-L-lysine + [Fe-S] cluster scaffold protein carrying a [4Fe-4S]2+ cluster + 2 S-Adenosyl-L-methionine + 2 Reduced [2Fe-2S] ferredoxin + 8 H+ <=> Enzyme N6-(dihydrolipoyl)lysine + [Fe-S] cluster scaffold protein + 2 Hydrogen sulfide + 4 Fe2+ + 2 L-Methionine + 2 5'-Deoxyadenosine + 2 Oxidized [2Fe-2S] ferredoxin (R12423, EC 2.8.1.8). Catalysed by lipoyl synthase: lipA (CEK71_05750).
Step 3: From the substrate of step 1: Octanoyl-[acp] => [Glycine cleavage system H]-N6-octanoyl-L-lysine. Octanoyl-[acp] + Glycine cleavage system H <=> [Glycine cleavage system H]-N6-octanoyl-L-lysine + Acyl-carrier protein (R12428, EC 2.3.1.181). Catalysed by lipoyl(octanoyl) transferase: CEK71_05745.
Step 4: [Glycine cleavage system H]-N6-octanoyl-L-lysine => Dihydrolipoylprotein. [Glycine cleavage system H]-N6-octanoyl-L-lysine + [Fe-S] cluster scaffold protein carrying a [4Fe-4S]2+ cluster + 2 S-Adenosyl-L-methionine + 2 Reduced [2Fe-2S] ferredoxin + 8 H+ <=> Dihydrolipoylprotein + [Fe-S] cluster scaffold protein + 2 Hydrogen sulfide + 4 Fe2+ + 2 L-Methionine + 2 5'-Deoxyadenosine + 2 Oxidized [2Fe-2S] ferredoxin (R12424, EC 2.8.1.8). Catalysed by lipoyl synthase: lipA.

Further reactions
  Dihydrolipoylprotein <=> Lipoylprotein. Dihydrolipoylprotein + NAD+ <=> Lipoylprotein + NADH + H+ (R03815, EC 1.8.1.4). Catalysed by dihydrolipoyl dehydrogenase: lpdA.
  2-Oxoglutarate + Thiamin diphosphate => 3-Carboxy-1-hydroxypropyl-ThPP. 2-Oxoglutarate + Thiamin diphosphate <=> 3-Carboxy-1-hydroxypropyl-ThPP + CO2 (R00621, EC 1.2.4.2). Catalysed by 2-oxoglutarate dehydrogenase E1 component: CEK71_03220.
  3-Carboxy-1-hydroxypropyl-ThPP + Enzyme N6-(lipoyl)lysine <=> [Dihydrolipoyllysine-residue succinyltransferase] S-succinyldihydrolipoyllysine + Thiamin diphosphate (R03316, EC 1.2.4.2). Catalysed by 2-oxoglutarate dehydrogenase E1 component: CEK71_03220.
  [Dihydrolipoyllysine-residue succinyltransferase] S-glutaryldihydrolipoyllysine => Enzyme N6-(dihydrolipoyl)lysine + Glutaryl-CoA. Glutaryl-CoA + Enzyme N6-(dihydrolipoyl)lysine <=> CoA + [Dihydrolipoyllysine-residue succinyltransferase] S-glutaryldihydrolipoyllysine (R02571, EC 2.3.1.61). Catalysed by 2-oxoglutarate dehydrogenase E2 component (dihydrolipoamide succinyltransferase): CEK71_03215.
  [Dihydrolipoyllysine-residue succinyltransferase] S-succinyldihydrolipoyllysine => Succinyl-CoA + Enzyme N6-(dihydrolipoyl)lysine. Succinyl-CoA + Enzyme N6-(dihydrolipoyl)lysine <=> CoA + [Dihydrolipoyllysine-residue succinyltransferase] S-succinyldihydrolipoyllysine (R02570, EC 2.3.1.61). Catalysed by 2-oxoglutarate dehydrogenase E2 component (dihydrolipoamide succinyltransferase): CEK71_03215.

Other genes on the map
  gcvH (CEK71_13365): glycine cleavage system protein H [K02437]

This pathway is Lipoic acid metabolism - Methylovulum psychrotolerans.
KEGG pathway mpsy00785
Class: Metabolism > Metabolism of cofactors and vitamins

Modules complete in this genome
  Pyruvate oxidation, pyruvate => acetyl-CoA (M00307)
  Lipoic acid biosynthesis, plants and bacteria, octanoyl-ACP => dihydrolipoyl-E2/H (M00881)
